Organism: Digitaria exilis
Source: MapMan bin assignment (PLAZA 5.0)

Genes assigned to this bin (2):
- Dexi7B01G0019840
- Dexi7A01G0019020

MapMan bin: External stimuli response > pathogen > pattern-triggered immunity (PTI) network > bacterial elicitor response > FLS2-BAK1 flagellin receptor complex > flagellin receptor protein kinase component (FLS2)
Identifier: 26.9.1.1.1.1
Parent bin: External stimuli response > pathogen > pattern-triggered immunity (PTI) network > bacterial elicitor response > FLS2-BAK1 flagellin receptor complex
